Nitrotoluene degradation in Bradyrhizobium sp. S23321
Subsystem of Path2Models BMID000000141556, a genome-scale metabolic model of Bradyrhizobium sp. S23321. It holds 4 reactions and 13 genes.
The model assigns no subsystems; reactions are grouped by the KEGG pathway of their KEGG reaction, so a group may be only a fragment of its pathway. Arrows are two-way because the pipeline did not curate directions.

1. R08034, EC 1.12.7.2, 1.12.99.6, 1.2.7.1, 1.2.7.4, 1.2.99.2, 2.1.1.245
   2,4-Diamino-6-nitrotoluene <=> 2,4-Diamino-6-hydroxylaminotoluene  (intracellular)
   Genes: S23_04990 or S23_05010 or S23_14860 or S23_14880 or S23_20500 or S23_20510 or S23_25890 or S23_25900 or S23_45270 or S23_60800 or S23_60810

2. R08042, EC 1.-.-.-
   H2O + 2-hydroxylamino-4,6-dinitrotoluene + 2 NAD(+) <=> 2 H(+) + 2 NADH(2-) + 2,4,6-trinitrotoluene  (intracellular)
   Genes: S23_55670 or S23_62230

3. R08017, EC 1.-.-.-
   2 H(+) + 2 NADH(2-) + 2,4,6-trinitrotoluene <=> 4-hydroxylamino-2,6-dinitrotoluene + H2O + 2 NAD(+)  (intracellular)
   Genes: S23_55670 or S23_62230

4. R08014, EC 1.-.-.-, 1.7.1.-
   2 H(+) + 2,4,6-trinitrotoluene + 2 NADPH <=> 4-hydroxylamino-2,6-dinitrotoluene + H2O + 2 NADP(+)  (intracellular)
   Genes: S23_55670 or S23_62230

Genes: S23_04990, S23_05010, S23_14860, S23_14880, S23_20500, S23_20510, S23_25890, S23_25900, S23_45270, S23_60800, S23_60810, S23_55670, S23_62230